XMP biosynthesis via de novo pathway in Dyella japonica A8

Class: Purine metabolism. Proteins placed by automatic annotation (unreviewed entries).

Sub-pathway: XMP from IMP
Step 1 of 1: IMP dehydrogenase (EC 1.1.1.205). Genes: guaB (HY57_12475, A0A075K7B5)
  IMP + NAD(+) + H2O = XMP + NADH + H(+) [RHEA:11708]
